CMP-3-deoxy-D-manno-octulosonate biosynthesis in Thiorhodococcus drewsii AZ1

Class: Nucleotide-sugar biosynthesis. Proteins placed by automatic annotation (unreviewed entries).

Sub-pathway: CMP-3-deoxy-D-manno-octulosonate from 3-deoxy-D-manno-octulosonate and CTP
Step 1 of 1: 3-deoxy-manno-octulosonate cytidylyltransferase (EC 2.7.7.38). Genes: kdsB (ThidrDRAFT_0974, G2DY62)
  3-deoxy-alpha-D-manno-oct-2-ulosonate + CTP = CMP-3-deoxy-beta-D-manno-octulosonate + diphosphate [RHEA:23448]
